Organism: Cajanus cajan
Source: PlantRegMap
Method: promoter motif matches that lie in conserved elements or pass the FunTFBS conservation filter

Targets with a functional binding site (FunTFBS) (18):
C.cajan_04071, C.cajan_05291, C.cajan_11176, C.cajan_11969, C.cajan_13186, C.cajan_15352, C.cajan_15699, C.cajan_15868, C.cajan_17579, C.cajan_18652, C.cajan_23705, C.cajan_26949, C.cajan_32516, C.cajan_36786, C.cajan_37310, C.cajan_44233, C.cajan_44422, C.cajan_45477

Targets with a motif in a conserved element (79):
C.cajan_28479, C.cajan_27249, C.cajan_18450, C.cajan_41612, C.cajan_14499, C.cajan_31389, C.cajan_21215, C.cajan_41844, C.cajan_19270, C.cajan_17200, C.cajan_30996, C.cajan_22876, C.cajan_31874, C.cajan_18632, C.cajan_29872, C.cajan_02305, C.cajan_36592, C.cajan_29408, C.cajan_10235, C.cajan_43850, C.cajan_19537, C.cajan_06985, C.cajan_14588, C.cajan_17872, C.cajan_05824,
C.cajan_05805, C.cajan_08549, C.cajan_36134, C.cajan_07521, C.cajan_10165, C.cajan_02567, C.cajan_02503, C.cajan_31250, C.cajan_09749, C.cajan_38182, C.cajan_19581, C.cajan_22913, C.cajan_33597, C.cajan_32981, C.cajan_01348, C.cajan_29100, C.cajan_45524, C.cajan_48036, C.cajan_10120, C.cajan_43610, C.cajan_20039, C.cajan_08504, C.cajan_22873, C.cajan_24650, C.cajan_46853,
C.cajan_10294, C.cajan_14934, C.cajan_25095, C.cajan_17218, C.cajan_28600, C.cajan_30688, C.cajan_03886, C.cajan_03573, C.cajan_34001, C.cajan_27312, C.cajan_30277, C.cajan_19719, C.cajan_33537, C.cajan_07649, C.cajan_21248, C.cajan_35468, C.cajan_43923, C.cajan_42467, C.cajan_43161, C.cajan_05898, C.cajan_05155, C.cajan_05897, C.cajan_06641, C.cajan_11919, C.cajan_08202,
C.cajan_07327, C.cajan_15538, C.cajan_01749, C.cajan_01782

Regulon: C.cajan_08648 targets
